EMBL GEMs Actibacterium atlanticum 22II S11 z10: Inorganic Ion Transport and Metabolism
Organism: Actibacterium atlanticum 22II S11 z10
33 reactions and 23 genes.
The model file names no subsystems; reactions are grouped by the subsystem or pathway that their identifiers have in BiGG, VMH, KEGG or MetaCyc, so a group may be only a fragment of its pathway.

1. Arsenate reductase (ASR), EC 1.20.4.1
   Arsenate + 2 Reduced glutathione => Arsenite + Oxidized glutathione + H2O  (cytosol)
   Genes: WP_035250873.1

2. Calcium / sodium antiporter (1:1) (CAt6pp)
   Calcium [cytosol] + Sodium [periplasm] <=> Sodium [cytosol] + Calcium [periplasm]
   Genes: WP_035253317.1

3. Chloride transport out via proton antiport (2:1) (periplasm) (CLt3_2pp)
   H+ [cytosol] + 2 Chloride [periplasm] => 2 Chloride [cytosol] + H+ [periplasm]
   Genes: WP_035248836.1

4. Cobalt (Co+2) transport out via proton antiport (periplasm) (COBALT2t3pp)
   Co2+ [cytosol] + H+ [periplasm] => H+ [cytosol] + Co2+ [periplasm]
   Genes: WP_035248826.1

5. Cuprous Oxidase (Cu+1) (CU1Opp), EC 1.16.3
   4 Cu+ + 4 H+ + O2 => 4 Cu2+ + 2 H2O  (periplasm)
   Genes: WP_035252664.1

6. Copper transport in via permease (no H+) (CU2tpp)
   Cu2+ [periplasm] => Cu2+ [cytosol]

7. FMNH2-dependent monooxygenase (FDMO), EC 1.14.14.5
   Reduced FMN + Isethionic acid + O2 => FMN + Glycolaldehyde + H+ + H2O + Sulfite  (cytosol)

8. FMNH2-dependent monooxygenase (butanesulfonate) (FDMO4), EC 1.14.14.5
   Butanesulfonate + Reduced FMN + O2 => Butanal + FMN + H+ + H2O + Sulfite  (cytosol)

9. Fe-enterobactin transport via ABC system (periplasm) (FEENTERabcpp), EC 3.6.3.34
   ATP [cytosol] + H2O [cytosol] + Fe-enterobactin [periplasm] => ADP [cytosol] + Fe-enterobactin [cytosol] + H+ [cytosol] + Phosphate [cytosol]

10. Fe-enterobactin reduction (Fe(III)-unloading) (FEENTERR1)
   FADH2 + 2 Fe-enterobactin => 2 Enterochelin + FAD + 2 Fe2+ + 2 H+  (cytosol)

11. Iron (Fe+2) transport out via proton antiport (periplasm) (FE2t3pp)
   Fe2+ [cytosol] + H+ [periplasm] => H+ [cytosol] + Fe2+ [periplasm]
   Genes: WP_035248826.1

12. Iron (II) transport via ABC system (periplasm) (FE2abcpp)
   ATP [cytosol] + H2O [cytosol] + Fe2+ [periplasm] => ADP [cytosol] + Fe2+ [cytosol] + H+ [cytosol] + Phosphate [cytosol]
   Genes: WP_035249611.1

13. Ferroxidase (FEROpp), EC 1.16.3.1
   4 Fe2+ + 4 H+ + O2 => 4 Fe3+ + 2 H2O  (periplasm)
   Genes: WP_035252664.1

14. Iron (III) transport via ABC system (periplasm to cytoplasm) (FE3abcpp), EC 3.6.3.30
   ATP [cytosol] + H2O [cytosol] + Fe3+ [periplasm] => ADP [cytosol] + Fe3+ [cytosol] + H+ [cytosol] + Phosphate [cytosol]
   Genes: WP_035246706.1 and WP_035247405.1 and WP_035251146.1

15. Enterochelin transport (secretion periplasm) (FEENTERtex)
   Enterochelin [periplasm] + H+ [periplasm] => H+ [cytosol] + Enterochelin [extracellular space]
   Genes: WP_081806517.1

16. Mercury (Hg+2) transport out via proton antiport (periplasm) (HG2t3pp)
   Hg2+ [cytosol] + H+ [periplasm] => H+ [cytosol] + Hg2+ [periplasm]
   Genes: WP_035248826.1

17. Manganese (Mn+2) transport out via proton antiport (periplasm) (MN2t3pp)
   Mn2+ [cytosol] + H+ [periplasm] => H+ [cytosol] + Mn2+ [periplasm]
   Genes: WP_035248826.1

18. Molybdate transport via ABC system (periplasm) (MOBDabcpp), EC 3.6.3.29
   ATP [cytosol] + H2O [cytosol] + Molybdate [periplasm] => ADP [cytosol] + H+ [cytosol] + Molybdate [cytosol] + Phosphate [cytosol]
   Genes: WP_035251213.1 and WP_081806491.1

19. Sodium proton antiporter (H:NA is 2) (periplasm) (NAt3_2pp)
   Sodium [cytosol] + 2 H+ [periplasm] => 2 H+ [cytosol] + Sodium [periplasm]
   Genes: WP_035250518.1 or WP_035251801.1

20. Sodium transport out via proton antiport (cytoplasm to periplasm) (NAt3pp)
   Sodium [cytosol] + H+ [periplasm] => H+ [cytosol] + Sodium [periplasm]
   Genes: WP_035247819.1 or WP_035247938.1 or WP_035251821.1

21. Ammonia reversible transport (periplasm) (NH4tpp)
   Ammonium [periplasm] <=> Ammonium [cytosol]
   Genes: none (spontaneous)

22. Nickle (Ni+2) transport out via proton antiport (periplasm) (NI2t3pp)
   Nickel [cytosol] + H+ [periplasm] => H+ [cytosol] + Nickel [periplasm]
   Genes: WP_035248826.1

23. O2 transport via diffusion (periplasm) (O2tpp)
   O2 [periplasm] <=> O2 [cytosol]
   Genes: none (spontaneous)

24. Salmochelin S4 Fe III transport via ABC system periplasm (SALCHS4FEabcpp)
   ATP [cytosol] + H2O [cytosol] + Salmochelin-S4-Fe-III [periplasm] => ADP [cytosol] + H+ [cytosol] + Phosphate [cytosol] + Salmochelin-S4-Fe-III [cytosol]

25. Salmochelin S4 Fe III reduction Fe III unloading (SALCHS4FER1)
   FADH2 + 2 Salmochelin-S4-Fe-III => FAD + 2 Fe2+ + 2 H+ + 2 Salmochelin-S4  (cytosol)

26. Salmochelin S4 transport secretion periplasm (SALCHS4tex)
   H+ [periplasm] + Salmochelin-S4 [periplasm] => H+ [cytosol] + Salmochelin-S4 [extracellular space]

27. Sulfate transport in via proton symport (periplasm to cytoplasm) (SO4t2pp)
   H+ [periplasm] + Sulfate [periplasm] => H+ [cytosol] + Sulfate [cytosol]

28. Cadmium (Cd+2) transport out via proton antiport (periplasm) (CD2t3pp)
   Cadmium [cytosol] + H+ [periplasm] => H+ [cytosol] + Cadmium [periplasm]
   Genes: WP_035248826.1

29. Cadmium (+2) transport in via permease (no H+) (CD2tpp)
   Cadmium [periplasm] => Cadmium [cytosol]

30. Potassium transport in via proton symport (periplasm) (Kt2pp)
   H+ [periplasm] + Potassium [periplasm] => H+ [cytosol] + Potassium [cytosol]
   Genes: WP_035247874.1 or (WP_035247874.1 and WP_035248210.1)

31. Potassium transport out via proton antiport (periplasm) (Kt3pp)
   Potassium [cytosol] + H+ [periplasm] => H+ [cytosol] + Potassium [periplasm]
   Genes: WP_035247819.1 or WP_035251821.1 or WP_035253085.1

32. Zinc (Zn+2) transport out via proton antiport (periplasm) (ZN2t3pp)
   Zinc [cytosol] + H+ [periplasm] => H+ [cytosol] + Zinc [periplasm]
   Genes: WP_035248826.1

33. Zinc (Zn+2) transport via ABC system (periplasm) (ZNabcpp), EC 3.6.3.5
   ATP [cytosol] + H2O [cytosol] + Zinc [periplasm] => ADP [cytosol] + H+ [cytosol] + Phosphate [cytosol] + Zinc [cytosol]
   Genes: WP_035248626.1 and WP_035248632.1 and WP_081806426.1